Guanylate cyclase

Organism: Bos taurus

Reactions catalysed:
Guanosine triphosphate => Guanosine 2',3'-cyclic phosphate  + Pyrophosphate

Subunits:
Guanylate cyclase soluble subunit alpha-1 (GUCY1A1, UniProt P19687), EC 4.6.1.2
Guanylate cyclase soluble subunit beta-1 (GUCY1B1, UniProt A2VDM4), EC 4.6.1.2. Mediates responses to nitric oxide (NO) by catalyzing the biosynthesis of the signaling molecule cGMP.